Vesicle trafficking > Golgi-ER retrograde trafficking > vesicle tethering > COG tethering complex > component COG4
Aegilops tauschii, MapMan bin assignment (PLAZA 5.0)

Identifier: 22.2.3.1.4
Parent bin: Vesicle trafficking > Golgi-ER retrograde trafficking > vesicle tethering > COG tethering complex

Genes assigned to this bin (1):
- AET3Gv21011500
